Organism: Glycine max
Source: MapMan bin assignment (PLAZA 5.0)

Genes assigned to this bin (1):
- LOC100796749 (clathrin coat assembly protein AP180)

MapMan bin: Vesicle trafficking > post-Golgi trafficking > clathrin coated vesicle (CCV) machinery > CCV accessory factor activities > clathrin assembly protein (AP180)
Identifier: 22.3.1.8.1
Parent bin: Vesicle trafficking > post-Golgi trafficking > clathrin coated vesicle (CCV) machinery > CCV accessory factor activities
